Organism: Pseudolactococcus insecticola. Proteins placed by automatic annotation (unreviewed entries).

Sub-pathway: FAD from FMN
Step 1 of 1: FAD synthase (EC 2.7.7.2); riboflavin kinase (EC 2.7.1.26). Genes: ribC (Hs20B_12650, A0A6A0BAK2)
  FMN + ATP + H(+) = FAD + diphosphate [RHEA:17237]
  riboflavin + ATP = FMN + ADP + H(+) [RHEA:14357]

Pathway: FAD biosynthesis (cofactor biosynthesis) in Pseudolactococcus insecticola.
